Riboflavin biosynthesis in Thermoflexibacter ruber

Class: Cofactor biosynthesis. Proteins placed by automatic annotation (unreviewed entries).

Sub-pathway: 2-hydroxy-3-oxobutyl phosphate from D-ribulose 5-phosphate
Step 1 of 1: 3,4-dihydroxy-2-butanone-4-phosphate synthase (EC 4.1.99.12); GTP cyclohydrolase II (EC 3.5.4.25). Genes: ribBA (SAMN04488541_103627, A0A1I2ITI6)
  D-ribulose 5-phosphate = (2S)-2-hydroxy-3-oxobutyl phosphate + formate + H(+) [RHEA:18457]
  GTP + 4 H2O = 2,5-diamino-6-hydroxy-4-(5-phosphoribosylamino)-pyrimidine + formate + 2 phosphate + 3 H(+) [RHEA:23704]

Sub-pathway: 5-amino-6-(D-ribitylamino)uracil from GTP
Step 2 of 4: diaminohydroxyphosphoribosylaminopyrimidine deaminase (EC 3.5.4.26); 5-amino-6-(5-phosphoribosylamino)uracil reductase (EC 1.1.1.193). Genes: SAMN04488541_101148 (A0A1I2EW97)
  2,5-diamino-6-hydroxy-4-(5-phosphoribosylamino)-pyrimidine + H2O + H(+) = 5-amino-6-(5-phospho-D-ribosylamino)uracil + NH4(+) [RHEA:21868]
  5-amino-6-(5-phospho-D-ribitylamino)uracil + NADP(+) = 5-amino-6-(5-phospho-D-ribosylamino)uracil + NADPH + H(+) [RHEA:17845]

Sub-pathway: riboflavin from 2-hydroxy-3-oxobutyl phosphate and 5-amino-6-(D-ribitylamino)uracil
Step 1 of 2: 6,7-dimethyl-8-ribityllumazine synthase (EC 2.5.1.78). Genes: ribH (SAMN04488541_102527, A0A1I2HNH0)
  (2S)-2-hydroxy-3-oxobutyl phosphate + 5-amino-6-(D-ribitylamino)uracil = 6,7-dimethyl-8-(1-D-ribityl)lumazine + phosphate + 2 H2O + H(+) [RHEA:26152]
